Pentose phosphate pathway in Garciella nitratireducens DSM 15102

Class: Carbohydrate degradation. Proteins placed by automatic annotation (unreviewed entries).

Sub-pathway: D-glyceraldehyde 3-phosphate and beta-D-fructose 6-phosphate from D-ribose 5-phosphate and D-xylulose 5-phosphate (non-oxidative stage)
Step 2 of 3: transaldolase (EC 2.2.1.2). Genes: tal (SAMN02745973_01158, A0A1T4M040)
  D-sedoheptulose 7-phosphate + D-glyceraldehyde 3-phosphate = D-erythrose 4-phosphate + beta-D-fructose 6-phosphate [RHEA:17053]
